Organism: Leptosomus discolor. Proteins placed by automatic annotation (unreviewed entries).

Other members. Genes: N330_06225 (A0A091Q505)

Pathway: 5-phospho-alpha-D-ribose 1-diphosphate biosynthesis (metabolic intermediate biosynthesis) in Leptosomus discolor.
